A KEGG organism pathway
Organism: Fibrella aestuarina (Prokaryotes > Bacteria > Bacteroidota > Fibrella)
The steps and any description are KEGG's general ones. This genome's genes are matched to them by orthology.

[Reaction sequence 1]
Step 1: 5-Phospho-alpha-D-ribose 1-diphosphate <=> 1-(5-Phospho-D-ribosyl)-ATP. 1-(5-Phospho-D-ribosyl)-ATP + Diphosphate <=> ATP + 5-Phospho-alpha-D-ribose 1-diphosphate (R01071, EC 2.4.2.17). Catalysed by ATP phosphoribosyltransferase: FAES_1738.
Step 2: 1-(5-Phospho-D-ribosyl)-ATP => Phosphoribosyl-AMP. 1-(5-Phospho-D-ribosyl)-ATP + H2O <=> Phosphoribosyl-AMP + Diphosphate (R04035, EC 3.6.1.31). Catalysed by phosphoribosyl-AMP cyclohydrolase / phosphoribosyl-ATP pyrophosphohydrolase: FAES_4957.
Step 3: Phosphoribosyl-AMP => 5-(5-Phospho-D-ribosylaminoformimino)-1-(5-phosphoribosyl)-imidazole-4-carboxamide. Phosphoribosyl-AMP + H2O <=> 5-(5-Phospho-D-ribosylaminoformimino)-1-(5-phosphoribosyl)-imidazole-4-carboxamide (R04037, EC 3.5.4.19). Catalysed by phosphoribosyl-AMP cyclohydrolase / phosphoribosyl-ATP pyrophosphohydrolase: FAES_4957.
Step 4: 5-(5-Phospho-D-ribosylaminoformimino)-1-(5-phosphoribosyl)-imidazole-4-carboxamide <=> N-(5'-Phospho-D-1'-ribulosylformimino)-5-amino-1-(5''-phospho-D-ribosyl)-4-imidazolecarboxamide (R04640, EC 5.3.1.16). Catalysed by phosphoribosylformimino-5-aminoimidazole carboxamide ribotide isomerase: FAES_4960.
Step 5: N-(5'-Phospho-D-1'-ribulosylformimino)-5-amino-1-(5''-phospho-D-ribosyl)-4-imidazolecarboxamide => D-erythro-1-(Imidazol-4-yl)glycerol 3-phosphate. N-(5'-Phospho-D-1'-ribulosylformimino)-5-amino-1-(5''-phospho-D-ribosyl)-4-imidazolecarboxamide + L-Glutamine <=> D-erythro-1-(Imidazol-4-yl)glycerol 3-phosphate + 1-(5'-Phosphoribosyl)-5-amino-4-imidazolecarboxamide + L-Glutamate (R04558, EC 4.3.2.10). Catalysed by imidazole glycerol-phosphate synthase subunit HisF: FAES_4958; imidazole glycerol-phosphate synthase subunit HisH: FAES_4961.
Step 6: D-erythro-1-(Imidazol-4-yl)glycerol 3-phosphate => 3-(Imidazol-4-yl)-2-oxopropyl phosphate. D-erythro-1-(Imidazol-4-yl)glycerol 3-phosphate <=> 3-(Imidazol-4-yl)-2-oxopropyl phosphate + H2O (R03457, EC 4.2.1.19). Catalysed by imidazoleglycerol-phosphate dehydratase / histidinol-phosphatase: FAES_2705.
Step 7: 3-(Imidazol-4-yl)-2-oxopropyl phosphate <=> L-Histidinol phosphate. L-Histidinol phosphate + 2-Oxoglutarate <=> 3-(Imidazol-4-yl)-2-oxopropyl phosphate + L-Glutamate (R03243, EC 2.6.1.9). Catalysed by histidinol-phosphate aminotransferase: FAES_0073, FAES_3699, FAES_4825.
Step 8: L-Histidinol phosphate => L-Histidinol. L-Histidinol phosphate + H2O <=> L-Histidinol + Orthophosphate (R03013, EC 3.1.3.15). Catalysed by imidazoleglycerol-phosphate dehydratase / histidinol-phosphatase: FAES_2705.
Step 9: L-Histidinol => L-Histidinal. L-Histidinol + NAD+ <=> L-Histidinal + NADH + H+ (R03012, EC 1.1.1.23). Catalysed by histidinol dehydrogenase: FAES_1737.
Step 10: L-Histidinal => L-Histidine. L-Histidinal + H2O + NAD+ <=> L-Histidine + NADH + H+ (R01163, EC 1.1.1.23). Catalysed by histidinol dehydrogenase: FAES_1737.

[Further reactions]
- L-Histidine => Hercynine. L-Histidine + 3 S-Adenosyl-L-methionine + H+ <=> Hercynine + 3 S-Adenosyl-L-homocysteine (R01169, EC 2.1.1.44). Catalysed by L-histidine Nalpha-methyltransferase: FAES_2770.
- Imidazole-4-acetaldehyde => Imidazole-4-acetate. Imidazole-4-acetaldehyde + NAD+ + H2O <=> Imidazole-4-acetate + NADH + H+ (R04065, EC 1.2.1.3). Catalysed by aldehyde dehydrogenase (NAD+): alkH (FAES_3829).
- N-Methylhistamine => Methylimidazole acetaldehyde. N-Methylhistamine + H2O + Oxygen <=> Methylimidazole acetaldehyde + Ammonia + Hydrogen peroxide (R04674, EC 1.4.3.4). Catalysed by monoamine oxidase: FAES_4802, FAES_5250, aofH (FAES_5356).

Name of this pathway: Histidine metabolism - Fibrella aestuarina
KEGG pathway fae00340
Class: Metabolism > Amino acid metabolism

[Modules complete in this genome]
- Histidine biosynthesis, PRPP => histidine (M00026)
